pyrimidine deoxyribonucleotides de novo biosynthesis I

Organism: Glycine max
Source: SoyCyc table of 20230103 (computationally predicted pathway/genome database)

Steps:
1. UDP + a reduced thioredoxin => dUDP + an oxidized thioredoxin + H2O (EC 1.17.4.1; UDPREDUCT-RXN)
   no enzyme is linked to this step in the database
2. ATP + dUDP => ADP + dUTP (EC 2.7.4.6; DUDPKIN-RXN)
   enzyme: nucleoside-diphosphate kinase, encoded by Glyma.03G109500, Glyma.05G216700, Glyma.05G045200, Glyma.07G115900, Glyma.07G040700, Glyma.08G022500, Glyma.17G127400, Glyma.16G009300
3. dUTP + H2O => H+ + dUMP + diphosphate (EC 3.6.1.23, 3.6.1.9; DUTP-PYROP-RXN)
   enzyme: dUTP diphosphatase, encoded by Glyma.14G207800, Glyma.18G048400, Glyma.06G170366, Glyma.06G170300, Glyma.05G047900, Glyma.05G222200, Glyma.07G129700, Glyma.01G002600, Glyma.08G028900, Glyma.10G125100, Glyma.12G012000, Glyma.12G173400, Glyma.20G077400, Glyma.17G129802, Glyma.04G195567
4. a 5,10-methylenetetrahydrofolate + dUMP => dTMP + a 7,8-dihydrofolate (EC 2.1.1.45; THYMIDYLATESYN-RXN)
   enzyme: thymidylate synthase, encoded by Glyma.04G010800, Glyma.12G041000, Glyma.11G115200, Glyma.06G010600, DHFR-TS
5. ATP + dTMP => ADP + dTDP (EC 2.7.4.12, 2.7.4.13, 2.7.4.9; DTMPKI-RXN)
   enzyme: dTMP kinase, encoded by Glyma.13G277200
6. ATP + dTDP => ADP + dTTP (EC 2.7.4.6; DTDPKIN-RXN)
   no enzyme is linked to this step in the database
7. H2O + CTP => H+ + phosphate + CDP (EC 3.6.1.15; RXN-12195)
   enzyme: nucleoside-triphosphate phosphatase, encoded by Glyma.19G108500, Glyma.03G259500, Glyma.13G029700, Glyma.13G142600, Glyma.11G089700, Glyma.01G158800, Glyma.01G055800, Glyma.01G047100, Glyma.01G154700, Glyma.02G107700, Glyma.02G069900, Glyma.20G057700, Glyma.17G021000, Glyma.16G043400, Glyma.16G077100, Glyma.16G043300, Glyma.16G110400, Glyma.16G043700, Glyma.16G043500, Glyma.16G151400
8. CDP + a reduced thioredoxin => dCDP + an oxidized thioredoxin + H2O (EC 1.17.4.1; CDPREDUCT-RXN)
   enzyme: ribonucleoside-diphosphate reductase, encoded by Glyma.19G091400, Glyma.03G195600, Glyma.06G148500, Glyma.05G186900, Glyma.07G256200, Glyma.08G145350, Glyma.04G217300, Glyma.16G056300
9. ATP + dCDP => ADP + dCTP (EC 2.7.4.6; DCDPKIN-RXN)
   enzyme: nucleoside-diphosphate kinase, encoded by Glyma.03G109500, Glyma.05G216700, Glyma.05G045200, Glyma.07G115900, Glyma.07G040700, Glyma.08G022500, Glyma.17G127400, Glyma.16G009300

Genes (57): Glyma.03G109500, Glyma.05G216700, Glyma.05G045200, Glyma.07G115900, Glyma.07G040700, Glyma.08G022500, Glyma.17G127400, Glyma.16G009300, Glyma.14G207800, Glyma.18G048400, Glyma.06G170366, Glyma.06G170300, Glyma.05G047900, Glyma.05G222200, Glyma.07G129700, Glyma.01G002600, Glyma.08G028900, Glyma.10G125100, Glyma.12G012000, Glyma.12G173400, Glyma.20G077400, Glyma.17G129802, Glyma.04G195567, Glyma.04G010800, Glyma.12G041000, Glyma.11G115200, Glyma.06G010600, DHFR-TS, Glyma.13G277200, Glyma.19G108500, Glyma.03G259500, Glyma.13G029700, Glyma.13G142600, Glyma.11G089700, Glyma.01G158800, Glyma.01G055800, Glyma.01G047100, Glyma.01G154700, Glyma.02G107700, Glyma.02G069900, Glyma.20G057700, Glyma.17G021000, Glyma.16G043400, Glyma.16G077100, Glyma.16G043300, Glyma.16G110400, Glyma.16G043700, Glyma.16G043500, Glyma.16G151400, Glyma.19G091400, Glyma.03G195600, Glyma.06G148500, Glyma.05G186900, Glyma.07G256200, Glyma.08G145350, Glyma.04G217300, Glyma.16G056300

Identifier: PWY-7184
Pathway class: Metabolic Clusters; Pyrimidine Deoxyribonucleotide De Novo Biosynthesis
Part of: superpathway of pyrimidine deoxyribonucleotides de novo biosynthesis; superpathway of pyrimidine deoxyribonucleotides de novo biosynthesis (E. coli)
Evidence in the reference record: experimental

Summary (from the reference record of this pathway):
General Background Pyrimidine and purine nucleoside triphosphates are the activated precursors of DNA and RNA. The pyrimidine deoxyribonucleoside triphosphates dCTP and dTTP are incorporated into DNA while the ribonucleoside triphosphates CTP and UTP are incorporated into RNA. In addition, their diphosphates form activated derivatives of other molecules, such as UDP-α-D-glucose, CMP-3-deoxy-β-D-manno-octulosonate and dTDP-α-D-fucopyranose, for use in biosynthesis of polysaccharides, glycoproteins and phospholipids [PMID 9576794, 12369616, 16024685, 16669783]. In addition to de novo biosynthesis, salvage pathways reutilize exogenous free bases and nucleosides and some of the resulting pyrimidine nucleotides can enter the de novo biosynthesis pathways (see pyrimidine ribonucleosides salvage I, pyrimidine nucleobases salvage I and pyrimidine deoxyribonucleosides salvage). The de novo biosynthetic pathways consume relatively large amounts of high energy phosphate and reducing power, and thus organisms prefer to use salvage pathways when possible. However, the de novo biosynthetic pathways are necessary when exogenous precursors are limiting. In order to conserve resources, the de novo pathways are regulated both by allosteric enzymes and at the gene expression level. These essential, evolutionarily conserved biosynthetic and salvage pathways are found in both prokaryotes and eukaryotes. About This Pathway The pathway shown here illustrates the most common route in which pyrimidine ribonucleotides (CDP and UDP) are converted to their corresponding deoxyribonucleotides, and the DNA-specific thymine deoxyribonucleoside triphosphate dTTP is formed. It is found in archaea, bacteria, fungi, plants and animals. Deoxyribonucleotides are synthesized by reduction of ribonucleotides at the C2' position, which in this pathway is catalyzed by the rate-limiting enzyme EC 1.17.4.1, ribonucleoside-diphosphate reductase. Since this enzyme, which plays a central role in DNA replication and repair, can only perform the reduction of nucleoside-diphosphates, the conversion of the product of de novo biosynthesis, UMP, to a deoxyuridine form requires phosphorylation to UDP followed by reduction to dUDP. Likewise, reduction of the first cytidine-nucleotide that is formed de novo, CTP, to a deoxycytidine form requires dephosphorylation to CDP followed by reduction to dCDP. Formation of the DNA-specific end product dTTP requires reductive methylation of dUMP to dTMP by 5,10-methylenetetrahydropteroyl mono-L-glutamate catalyzed by thymidylate synthase, EC 2.1.1.45 (some organisms have an alternative enzyme, as described in pyrimidine deoxyribonucleotides de novo biosynthesis III). The enzyme only accepts the mono-phosphorylated form dUMP. Thus, the first deoxyuridine nucleotide that is formed, dUDP, needs to be converted to the monophosphate form before it can be reduced/methylated. This is achieved in two steps - phosphorylation to dUTP, followed by the removal of a diphosphate group, resulting in dUMP. Once dTMP is formed, two phosphorylations follow to form dTTP. The first step is catalyzed by the highly specific thymidylate kinase, while the second step is catalyzed by the broad substrate range enzyme nucleoside diphosphate kinase. In organisms that contain the enzyme dCTP deaminase (EC 3.5.4.13"), a second route forms dUMP from dCDP (see pyrimidine deoxyribonucleotides de novo biosynthesis II).
